Organism: Candidatus Xiphinematobacter Idaho Grape, genome GCF_001318295.1 (Verrucomicrobiota); 1 of 5 orthologous groups of one pathway present.

- Apt, Adenine/guanine phosphoribosyltransferases (COG0503; EC 2.4.2.7): AMD24_RS00600 (WP_148565155.1, 177 aa)
Not found in this genome: DeoD (COG0813), XapA (COG0005), HptA (COG0634), Hpt1 (COG2236)

Pathway or system: Purine salvage.
